A KEGG organism pathway
Organism: Mycobacterium heckeshornense (Prokaryotes > Bacteria > Actinomycetota > Mycobacterium)
Projected from a reference pathway through KEGG orthologs, so not all of it need apply to this organism.

Reactions:
  UDP-glucose <=> UDP-glucuronate. UDP-glucose + H2O + 2 NAD+ <=> UDP-glucuronate + 2 NADH + 2 H+ (R00286, EC 1.1.1.22). Catalysed by UDPglucose 6-dehydrogenase: udgA (JMUB5695_04370).
  D-Xylulose <=> D-Xylulose 5-phosphate. ATP + D-Xylulose <=> ADP + D-Xylulose 5-phosphate (R01639, EC 2.7.1.17). Catalysed by xylulokinase: xylB (JMUB5695_03860).
  D-Glucose 1-phosphate => UDP-glucose. UTP + D-Glucose 1-phosphate <=> Diphosphate + UDP-glucose (R00289, EC 2.7.7.9). Catalysed by UTP--glucose-1-phosphate uridylyltransferase: galU (JMUB5695_01210).
  D-Ribulose 5-phosphate <=> D-Xylulose 5-phosphate (R01529, EC 5.1.3.1). Catalysed by ribulose-phosphate 3-epimerase: rpe_2 (JMUB5695_02862).
  D-Ribulose 1-phosphate <=> Glycerone phosphate + Glycolaldehyde (R12696, EC 4.1.2.17). Catalysed by L-fuculose-phosphate aldolase: JMUB5695_02946, fucA (JMUB5695_03862).

The pathway described above: Pentose and glucuronate interconversions - Mycobacterium heckeshornense
KEGG pathway mhek00040
Class: Metabolism > Carbohydrate metabolism
